Organism: Chloropsis cyanopogon. Proteins placed by automatic annotation (unreviewed entries).

Sub-pathway: CDP-diacylglycerol from sn-glycerol 3-phosphate
Step 3 of 3: phosphatidate cytidylyltransferase (EC 2.7.7.41). Genes: Cds2 (CHLCYA_R12989, A0A852AQN0)
  a 1,2-diacyl-sn-glycero-3-phosphate + CTP + H(+) = a CDP-1,2-diacyl-sn-glycerol + diphosphate [RHEA:16229]
  1,2-di-(5Z,8Z,11Z,14Z)-eicosatetraenoyl-sn-glycero-3-phosphate + CTP + H(+) = 1,2-di-(5Z,8Z,11Z,14Z-eicosatetraenoyl)-sn-glycero-3-cytidine-5'-diphosphate + diphosphate [RHEA:45656]
  1-octadecanoyl-2-(4Z,7Z,10Z,13Z,16Z,19Z-docosahexaenoyl)-sn-glycero-3-phosphate + CTP + H(+) = 1-octadecanoyl-2-(4Z,7Z,10Z,13Z,16Z,19Z-docosahexaenoyl)-sn-glycero-3-cytidine-5'-diphosphate + diphosphate [RHEA:45668]
  1-octadecanoyl-2-(5Z,8Z,11Z,14Z-eicosatetraenoyl)-sn-glycero-3-phosphate + CTP + H(+) = 1-octadecanoyl-2-(5Z,8Z,11Z,14Z-eicosatetraenoyl)-sn-glycero-3-cytidine-5'-diphosphate + diphosphate [RHEA:45648]
  1-octadecanoyl-2-(9Z-octadecenoyl)-sn-glycero-3-phosphate + CTP + H(+) = 1-octadecanoyl-2-(9Z-octadecenoyl)-sn-glycero-3-cytidine-5'-diphosphate + diphosphate [RHEA:45664]
  1-hexadecanoyl-2-(5Z,8Z,11Z,14Z-eicosatetraenoyl)-sn-glycero-3-phosphate + CTP + H(+) = 1-hexadecanoyl-2-(5Z,8Z,11Z,14Z-eicosatetraenoyl)-sn-glycero-3-cytidine-5'-diphosphate + diphosphate [RHEA:45652]
  1,2-di-(9Z,12Z-octadecadienoyl)-sn-glycero-3-phosphate + CTP + H(+) = 1,2-di-(9Z,12Z-octadecadienoyl)-sn-glycero-3-cytidine-5'-diphosphate + diphosphate [RHEA:45672]
  1,2-di-(9Z-octadecenoyl)-sn-glycero-3-phosphate + CTP + H(+) = 1,2-di-(9Z-octadecenoyl)-sn-glycero-3-cytidine-5'-diphosphate + diphosphate [RHEA:45676]
  1-octadecanoyl-2-(9Z,12Z-octadecadienoyl)-sn-glycero-3-phosphate + CTP + H(+) = 1-octadecanoyl-2-(9Z,12Z-octadecadienoyl)-sn-glycero-3-cytidine-5'-diphosphate + diphosphate [RHEA:45660]
Step 3 of 3: phosphatidate cytidylyltransferase (EC 2.7.7.41). Genes: Cds1 (CHLCYA_R13042, A0A852BLX9)
  a 1,2-diacyl-sn-glycero-3-phosphate + CTP + H(+) = a CDP-1,2-diacyl-sn-glycerol + diphosphate [RHEA:16229]
  1-octadecanoyl-2-(9Z,12Z-octadecadienoyl)-sn-glycero-3-phosphate + CTP + H(+) = 1-octadecanoyl-2-(9Z,12Z-octadecadienoyl)-sn-glycero-3-cytidine-5'-diphosphate + diphosphate [RHEA:45660]
  1,2-di-(5Z,8Z,11Z,14Z)-eicosatetraenoyl-sn-glycero-3-phosphate + CTP + H(+) = 1,2-di-(5Z,8Z,11Z,14Z-eicosatetraenoyl)-sn-glycero-3-cytidine-5'-diphosphate + diphosphate [RHEA:45656]
  1,2-di-(9Z-octadecenoyl)-sn-glycero-3-phosphate + CTP + H(+) = 1,2-di-(9Z-octadecenoyl)-sn-glycero-3-cytidine-5'-diphosphate + diphosphate [RHEA:45676]
  1,2-di-(9Z,12Z-octadecadienoyl)-sn-glycero-3-phosphate + CTP + H(+) = 1,2-di-(9Z,12Z-octadecadienoyl)-sn-glycero-3-cytidine-5'-diphosphate + diphosphate [RHEA:45672]
  1-octadecanoyl-2-(5Z,8Z,11Z,14Z-eicosatetraenoyl)-sn-glycero-3-phosphate + CTP + H(+) = 1-octadecanoyl-2-(5Z,8Z,11Z,14Z-eicosatetraenoyl)-sn-glycero-3-cytidine-5'-diphosphate + diphosphate [RHEA:45648]
  1-octadecanoyl-2-(9Z-octadecenoyl)-sn-glycero-3-phosphate + CTP + H(+) = 1-octadecanoyl-2-(9Z-octadecenoyl)-sn-glycero-3-cytidine-5'-diphosphate + diphosphate [RHEA:45664]
  1-octadecanoyl-2-(4Z,7Z,10Z,13Z,16Z,19Z-docosahexaenoyl)-sn-glycero-3-phosphate + CTP + H(+) = 1-octadecanoyl-2-(4Z,7Z,10Z,13Z,16Z,19Z-docosahexaenoyl)-sn-glycero-3-cytidine-5'-diphosphate + diphosphate [RHEA:45668]
  1-hexadecanoyl-2-(5Z,8Z,11Z,14Z-eicosatetraenoyl)-sn-glycero-3-phosphate + CTP + H(+) = 1-hexadecanoyl-2-(5Z,8Z,11Z,14Z-eicosatetraenoyl)-sn-glycero-3-cytidine-5'-diphosphate + diphosphate [RHEA:45652]

Not placed at a step:
Other members. Genes: Tamm41 (CHLCYA_R04902, A0A852BKU1)

Pathway: CDP-diacylglycerol biosynthesis (phospholipid metabolism) in Chloropsis cyanopogon.
